Organism: Sphenodon punctatus. Proteins placed by automatic annotation (unreviewed entries).

Sub-pathway: (S)-3-hydroxy-3-methylglutaryl-CoA from 3-isovaleryl-CoA
Step 1 of 3: isovaleryl-CoA dehydrogenase (EC 1.3.8.4); short-chain acyl-CoA dehydrogenase (EC 1.3.8.1). Genes: ENSSPUG00000018989.1 (A0A8D0HJN7)
  3-methylbutanoyl-CoA + oxidized [electron-transfer flavoprotein] + H(+) = 3-methylbut-2-enoyl-CoA + reduced [electron-transfer flavoprotein] [RHEA:12276]
  pentanoyl-CoA + oxidized [electron-transfer flavoprotein] + H(+) = (2E)-pentenoyl-CoA + reduced [electron-transfer flavoprotein] [RHEA:43456]
  butanoyl-CoA + oxidized [electron-transfer flavoprotein] + H(+) = (2E)-butenoyl-CoA + reduced [electron-transfer flavoprotein] [RHEA:24004]
  hexanoyl-CoA + oxidized [electron-transfer flavoprotein] + H(+) = (2E)-hexenoyl-CoA + reduced [electron-transfer flavoprotein] [RHEA:43464]
Step 2 of 3: methylcrotonoyl-CoA carboxylase (EC 6.4.1.4). Genes: ENSSPUG00000000253.1 (A0A8D0G3E0), ENSSPUG00000002472.1 (A0A8D0GAU3)
  3-methylbut-2-enoyl-CoA + hydrogencarbonate + ATP = 3-methyl-(2E)-glutaconyl-CoA + ADP + phosphate + H(+) [RHEA:13589]

Pathway: L-leucine degradation (amino-acid degradation) in Sphenodon punctatus.
